Urea cycle in Helicobacter winghamensis ATCC BAA 430
Subsystem of AGORA2 Helicobacter winghamensis ATCC BAA 430, a genome-scale metabolic model of Helicobacter winghamensis ATCC BAA 430, version 2.01. It holds 6 reactions and 6 genes.
Reactions are grouped by the subsystem they have in other AGORA2 strains.

1. N-acetylglutamate synthase (ACGS), EC 2.3.1.1
   Acetyl-CoA + L-glutamate -> N-acetyl-L-glutamate(2-) + CoA + H+  (cytoplasm)
   Genes: 556267.4.1176_19_1.peg or 556267.4.1176_19_1.peg or 556267.4.501_1.peg

2. Acetylornithine deacetylase, reversible (ACODAr), EC 3.5.1.14, 3.5.1.16
   N(2)-acetyl-L-ornithine + H2O <-> Acetate + Ornithine  (cytoplasm)
   Genes: 556267.4.1372.peg

3. ornithine carbamoyltransferase (OCBT), EC 2.1.3.3
   Carbamoyl phosphate + Ornithine <-> L-citrulline + H+ + phosphate  (cytoplasm)
   Genes: 556267.4.1013_21.peg

4. N-acetyl-g-glutamyl-phosphate reductase (AGPR), EC 1.2.1.38
   2-acetamido-5-oxopentanoate + NADP+ + phosphate <-> N-acetyl-L-gamma-glutamyl phosphate(3-) + H+ + NADPH  (cytoplasm)
   Genes: 556267.4.119.peg

5. L-Glutamate 5-Semialdehyde Dehydratase (Spontaneous) (G5SADs)
   L-Glutamate 5-semialdehyde -> 1-Pyrroline-5-carboxylate + H2O + H+  (cytoplasm)

6. Spermidine Synthase (SPMS), EC 2.5.1.16
   S-Adenosylmethioninamine + Putrescine -> 5-Methylthioadenosine + H+ + Spermidine  (cytoplasm)
   Genes: 556267.4.peg.307

Genes: 556267.4.1176_19_1.peg, 556267.4.501_1.peg, 556267.4.1372.peg, 556267.4.119.peg, 556267.4.1013_21.peg, 556267.4.peg.307